Dual Incision in GG-NER

Organism: Danio rerio
Source: Reactome R-DRE-5696400; GO: nucleotide-excision repair (GO:0006289)

Inferred computationally, by protein orthology, from the curated human pathway; names of forms and residue numbers follow that pathway's proteins.

Part of: Global Genome Nucleotide Excision Repair (GG-NER)

References, PMID: 19279666

Steps in order:

1. 5'- incision of DNA by ERCC1:ERCC4 in GG-NER
Equation: GG-NER incision complex:Open bubble dsDNA => GG-NER incision complex:5'-incised damaged DNA
Compartment: nucleoplasm
Catalyst: GG-NER incision complex:Open bubble dsDNA, endonuclease activity (active unit: ERCC1:ERCC4)
Where:
  GG-NER incision complex:Open bubble dsDNA = complex of ERCC1:ERCC4, GG-NER pre-incision complex:Open bubble-dsDNA
  ERCC1:ERCC4 = complex of ERCC1, ERCC4
  GG-NER pre-incision complex:Open bubble-dsDNA = complex of ERCC5, RPA heterotrimer, Open bubble-dsDNA:PAR-UV-DDB:TFIIH Core:XPA:PAR-PARP1, PAR-PARP2:CHD1L
  RPA heterotrimer = complex of RPA2, RPA3, RPA1
  Open bubble-dsDNA:PAR-UV-DDB:TFIIH Core:XPA:PAR-PARP1, PAR-PARP2:CHD1L = complex of PAR-UV-DDB, PAR-PARP1,PAR-PARP2 dimers, XPA, TFIIH Core, CHD1L, damaged DNA with open bubble structure
  PAR-UV-DDB = complex of CUL4, RBX1, DDB1:PAR-DDB2
  CUL4 = any of CUL4A, CUL4B
  DDB1:PAR-DDB2 = complex of PAR-DDB2, DDB1
  PAR-DDB2: with L-glutamyl-5-poly(ADP-ribose)
  PAR-PARP1,PAR-PARP2 dimers = complex of 2 PAR-PARP1 (parp1)
  PAR-PARP1 (parp1): with L-glutamyl-5-poly(ADP-ribose)
  TFIIH Core = complex of GTF2H5, GTF2H3, GTF2H1, ERCC3, GTF2H2, ERCC2, GTF2H4
  GG-NER incision complex:5'-incised damaged DNA = complex of PAR-UV-DDB, PAR-PARP1,PAR-PARP2 dimers, XPA, TFIIH Core, damaged DNA with 5' incision, CHD1L, ERCC5, ERCC1:ERCC4, RPA heterotrimer
References, PMID: 19279666
Follows, from another pathway: Binding of ERCC1:ERCC4 (ERCC1:XPF) to pre-incision complex in GG-NER (in Formation of Incision Complex in GG-NER)
Followed by: step 2

2. DNA polymerases delta, epsilon or kappa bind the GG-NER site
Equation: GG-NER incision complex:5'-incised damaged DNA + POLD,POLE,POLK + PCNA homotrimer,MonoUb:K164-PCNA homotrimer + RFC Heteropentamer => GG-NER incision complex:5'-incised damaged DNA:(PCNA:POLD,POLE),(MonoUb:K164-PCNA:POLK):RPA:RFC
Compartment: nucleoplasm
Where:
  POLD,POLE,POLK = any of POLD,POLE, POLK
  POLD,POLE = any of DNA Polymerase delta tetramer, DNA polymerase epsilon
  DNA Polymerase delta tetramer = complex of POLD1, POLD4, POLD2, Ghost homologue of POLD3
  DNA polymerase epsilon = complex of POLE3, POLE4, POLE2, POLE
  PCNA homotrimer,MonoUb:K164-PCNA homotrimer = any of PCNA homotrimer, MonoUb:K164-PCNA homotrimer
  PCNA homotrimer = complex of 3 PCNA
  MonoUb:K164-PCNA homotrimer = complex of 2 PCNA, MonoUb:K164-PCNA
  MonoUb:K164-PCNA = complex of Ubiquitin, MonoUb-K164-PCNA
  Ubiquitin = any of RPS27A(1-76), ubc(1-76), UBB(1-76) (uba52), UBB(77-152) (uba52), UBB(153-228) (uba52), ubb(1-76)
  MonoUb-K164-PCNA: with ubiquitinylated lysine at 164
  RFC Heteropentamer = complex of RFC4, RFC1, RFC3, Ghost homologue of RFC2, RFC5
  GG-NER incision complex:5'-incised damaged DNA:(PCNA:POLD,POLE),(MonoUb:K164-PCNA:POLK):RPA:RFC = complex of PAR-UV-DDB, PAR-PARP1,PAR-PARP2 dimers, TFIIH Core, XPA, damaged DNA with 5' incision, CHD1L, ERCC5, (PCNA:POLD,POLE), (MonoUb:K164-PCNA:POLK):RPA:RFC, ERCC1:ERCC4
  (PCNA:POLD,POLE), (MonoUb:K164-PCNA:POLK):RPA:RFC = complex of RPA heterotrimer, (PCNA:POLD,POLE),(MonoUb:K164-PCNA:POLK), RFC Heteropentamer
  (PCNA:POLD,POLE),(MonoUb:K164-PCNA:POLK) = any of PCNA:POLD,POLE, MonoUb:K164-PCNA homotrimer:POLK
  PCNA:POLD,POLE = complex of POLD,POLE, PCNA homotrimer
  MonoUb:K164-PCNA homotrimer:POLK = complex of POLK, MonoUb:K164-PCNA homotrimer
References, PMID: 19279666, 20227374, 18079701
Followed by: step 3

3. 3'-incision of DNA by ERCC5 (XPG) in GG-NER
Equation: GG-NER incision complex:5'-incised damaged DNA:(PCNA:POLD,POLE),(MonoUb:K164-PCNA:POLK):RPA:RFC => PAR-UV-DDB + PAR-PARP1,PAR-PARP2 dimers + XPA + TFIIH Core + CHD1L + excised DNA fragment with lesion + ERCC5 + ERCC1:ERCC4 + (PCNA:POLD,POLE), (MonoUb:K164-PCNA:POLK):RPA:RFC:Incised DNA without lesion
Compartment: nucleoplasm
Catalyst: GG-NER incision complex:5'-incised damaged DNA:(PCNA:POLD,POLE),(MonoUb:K164-PCNA:POLK):RPA:RFC, DNA endonuclease activity (active unit: ERCC5)
Where:
  (PCNA:POLD,POLE), (MonoUb:K164-PCNA:POLK):RPA:RFC:Incised DNA without lesion = complex of (PCNA:POLD,POLE), (MonoUb:K164-PCNA:POLK):RPA:RFC, incised DNA without lesion
References, PMID: 19279666, 21282463
Leads on, in another pathway, to: Repair DNA synthesis of ~27-30 bases long patch by POLD, POLE or POLK in GG-NER (in Gap-filling DNA repair synthesis and ligation in GG-NER)

Participating genes (38): A0A0N4SUD2, E7F6Y7, chd1l, cul4a, cul4b, ddb1, ddb2, ercc1, ercc2, ercc3, ercc4, ercc5, gtf2h1, gtf2h2, gtf2h3, gtf2h4, gtf2h5, parp1, pcna, pold1, pold2, pold4, pole, pole2, pole3, pole4, rbx1, rfc1, rfc3, rfc4, rfc5, rpa1, rpa2, rpa3, rps27a, uba52, ubc, xpa